G1 phase

Organism: Triticum timopheevii subsp. timopheevii
Source: Plant Reactome R-TTI-9640760

Inferred computationally, by protein orthology, from the curated rice pathway; names of forms and residue numbers follow that pathway's proteins.

Parent pathway: Mitosis

Steps (the source gives no order; links and order are inferred where one step's product is used by another):

(1) Activation of CDK-activating kinase
Homologues of CAK + Homologues of CycH-1 => CAK:CycH-1
Compartment: nucleoplasm
Where:
  Homologues of CAK = any of Tritim_EIv0.3_0058090, Tritim_EIv0.3_0140860
  Homologues of CycH-1 = any of Tritim_EIv0.3_0836320, Tritim_EIv0.3_0697420
  CAK:CycH-1 = complex of Homologues of CAK, Homologues of CycH-1
Next: step 3

(2) Formation of partially active CDKA:CycD complex
CDKA + CycD => CDKA:CycD
Compartment: nucleoplasm
Where:
  CDKA = any of Tritim_EIv0.3_1386270, Homologues of CDKA-2
  Homologues of CDKA-2 = any of Tritim_EIv0.3_1281340, Tritim_EIv0.3_0772860
  CycD = any of Homologues of CycD2-1, Homologues of CycD3-2, Homologues of CycD4-1
  Homologues of CycD2-1 = any of Tritim_EIv0.3_0961110, Tritim_EIv0.3_1082610
  Homologues of CycD3-2 = any of Tritim_EIv0.3_0952840, Tritim_EIv0.3_1075020
  Homologues of CycD4-1 = any of Tritim_EIv0.3_0970280, Tritim_EIv0.3_1091750, Tritim_EIv0.3_1091720, Tritim_EIv0.3_0970320
  CDKA:CycD = complex of CDKA, CycD
Next: step 3, step 4

(3) Formation of active Phospho-CDKA:CycD complex
CDKA:CycD + ATP => Phospho-CDKA:CycD + ADP
Compartment: nucleoplasm
Enzyme or catalyst: CAK:CycH-1, cyclin-dependent protein serine/threonine kinase activity (EC 2.7.11.22)
Where:
  Phospho-CDKA:CycD = complex of CycD, Phospho-CDKA
  Phospho-CDKA = any of phospho-Tritim_EIv0.3_1386270, Homologues of Phospho-CDKA-2
  phospho-Tritim_EIv0.3_1386270: with phosphorylated residue
  Homologues of Phospho-CDKA-2 = any of phospho-Tritim_EIv0.3_1281340, phospho-Tritim_EIv0.3_0772860
  phospho-Tritim_EIv0.3_1281340: with phosphorylated residue
  phospho-Tritim_EIv0.3_0772860: with phosphorylated residue

(4) Inactivation of CDKA:CycD complex by binding of CDK inhibitors
KRP + CDKA:CycD => CDKA:CycD:KRP
Compartment: nucleoplasm
Where:
  KRP = any of Homologues of KRP1, Homologues of KRP2, Homologues of KRP4, Homologues of KRP5
  Homologues of KRP1 = any of Tritim_EIv0.3_1232670, Tritim_EIv0.3_1341490
  Homologues of KRP2 = any of Tritim_EIv0.3_1543600, Tritim_EIv0.3_1406310
  Homologues of KRP4 = any of Tritim_EIv0.3_0037320, Tritim_EIv0.3_0122610
  Homologues of KRP5 = any of Tritim_EIv0.3_1021340, Tritim_EIv0.3_0904110
  CDKA:CycD:KRP = complex of KRP, CDKA:CycD

Members (23): Tritim_EIv0.3_0037320, Tritim_EIv0.3_0058090, Tritim_EIv0.3_0122610, Tritim_EIv0.3_0140860, Tritim_EIv0.3_0697420, Tritim_EIv0.3_0772860, Tritim_EIv0.3_0836320, Tritim_EIv0.3_0904110, Tritim_EIv0.3_0952840, Tritim_EIv0.3_0961110, Tritim_EIv0.3_0970280, Tritim_EIv0.3_0970320, Tritim_EIv0.3_1021340, Tritim_EIv0.3_1075020, Tritim_EIv0.3_1082610, Tritim_EIv0.3_1091720, Tritim_EIv0.3_1091750, Tritim_EIv0.3_1232670, Tritim_EIv0.3_1281340, Tritim_EIv0.3_1341490, Tritim_EIv0.3_1386270, Tritim_EIv0.3_1406310, Tritim_EIv0.3_1543600